Arginine and proline metabolism in Brevibacillus massiliensis
Subsystem of EMBL GEMs Brevibacillus massiliensis, a genome-scale metabolic model of Brevibacillus massiliensis. It holds 38 reactions and 50 genes.
The model file names no subsystems; reactions are grouped by the subsystem or pathway that their identifiers have in BiGG, VMH, KEGG or MetaCyc, so a group may be only a fragment of its pathway.

1. Acetylornithine deacetylase (ACODA), EC 3.5.1.16
   N2-Acetyl-L-ornithine + H2O -> Acetate + Ornithine  (cytosol)
   Genes: WP_019120347.1 or WP_026074465.1

2. Ornithine Decarboxylase (ORNDC), EC 4.1.1.17
   H+ + Ornithine -> CO2 + Putrescine  (cytosol)
   Genes: WP_019123188.1

3. Putrescine Transaminase (PTRCTA), EC 2.6.1.82
   2-Oxoglutarate + Putrescine -> 4-Aminobutanal + L-Glutamate  (cytosol)
   Genes: WP_019121873.1 or WP_019122650.1

4. Aminobutyraldehyde dehydrogenase (ABUTD), EC 1.2.1.3
   4-Aminobutanal + H2O + Nicotinamide adenine dinucleotide -> 4-Aminobutanoate + 2 H+ + Nicotinamide adenine dinucleotide - reduced  (cytosol)
   Genes: WP_026074278.1 or WP_035287159.1

5. 4-aminobutyrate transaminase (ABTA), EC 2.6.1.19
   4-Aminobutanoate + 2-Oxoglutarate -> L-Glutamate + Succinic semialdehyde  (cytosol)
   Genes: WP_019119335.1 or WP_019119944.1 or WP_019121873.1 or WP_019123023.1 or WP_019123285.1

6. N-acetylglutamate synthase (ACGS), EC 2.3.1.1
   Acetyl-CoA + L-Glutamate -> N-Acetyl-L-glutamate + Coenzyme A + H+  (cytosol)
   Genes: WP_019122232.1

7. Acetylglutamate kinase (ACGK), EC 2.7.2.8
   N-Acetyl-L-glutamate + ATP -> N-Acetyl-L-glutamyl 5-phosphate + ADP  (cytosol)
   Genes: WP_019123284.1

8. N-acetyl-g-glutamyl-phosphate reductase (AGPR), EC 1.2.1.38
   N-Acetyl-L-glutamate 5-semialdehyde + Nicotinamide adenine dinucleotide phosphate + Phosphate <-> N-Acetyl-L-glutamyl 5-phosphate + H+ + Nicotinamide adenine dinucleotide phosphate - reduced  (cytosol)
   Genes: WP_019123283.1

9. Acetylornithine transaminase (ACOTA), EC 2.6.1.11
   N2-Acetyl-L-ornithine + 2-Oxoglutarate <-> N-Acetyl-L-glutamate 5-semialdehyde + L-Glutamate  (cytosol)
   Genes: WP_019123285.1 or WP_035286758.1

10. N-acetylornithine deacetylase (NACODA)
   N-Acetyl-L-glutamate 5-semialdehyde + H2O -> Acetate + L-Glutamate 5-semialdehyde  (cytosol)
   Genes: WP_019120347.1 or WP_026074465.1

11. L-glutamate 5-semialdehyde dehydratase (spontaneous) (G5SADs)
   L-Glutamate 5-semialdehyde -> 1-Pyrroline-5-carboxylate + H+ + H2O  (cytosol)
   Genes: none (spontaneous)

12. 1-pyrroline-5-carboxylate dehydrogenase (P5CD), EC 1.5.1.12
   1-Pyrroline-5-carboxylate + 2 H2O + Nicotinamide adenine dinucleotide -> L-Glutamate + H+ + Nicotinamide adenine dinucleotide - reduced  (cytosol)
   Genes: WP_019121688.1

13. Glutamate 5-kinase (GLU5K), EC 2.7.2.11
   ATP + L-Glutamate -> ADP + L-Glutamate 5-phosphate  (cytosol)
   Genes: WP_019121337.1

14. Glutamate-5-semialdehyde dehydrogenase (G5SD), EC 1.2.1.41
   L-Glutamate 5-phosphate + H+ + Nicotinamide adenine dinucleotide phosphate - reduced -> L-Glutamate 5-semialdehyde + Nicotinamide adenine dinucleotide phosphate + Phosphate  (cytosol)
   Genes: WP_019121336.1

15. 2-keto-4-methylthiobutyrate transamination (UNK3), EC 2.6.1.5, 2.6.1.57
   L-Glutamate + 2-keto-4-methylthiobutyrate -> 2-Oxoglutarate + L-Methionine  (cytosol)
   Genes: WP_019119832.1

16. Ornithine transaminase (ORNTA), EC 2.6.1.13
   2-Oxoglutarate + Ornithine -> L-Glutamate + L-Glutamate 5-semialdehyde  (cytosol)
   Genes: WP_019121547.1 or WP_019122650.1 or WP_035286758.1

17. Pyrroline-5-carboxylate reductase (P5CR), EC 1.5.1.2
   1-Pyrroline-5-carboxylate + 2 H+ + Nicotinamide adenine dinucleotide phosphate - reduced -> Nicotinamide adenine dinucleotide phosphate + L-Proline  (cytosol)
   Genes: WP_019120009.1 or WP_019121335.1

18. Proline dehydrogenase (PROD2), EC 1.5.99.8
   Flavin adenine dinucleotide oxidized + L-Proline -> 1-Pyrroline-5-carboxylate + Flavin adenine dinucleotide reduced + H+  (cytosol)
   Genes: WP_019119693.1

19. Pyrroline-5-carboxylate reductase(nadh) (P5CRx), EC 1.5.99.8
   1-Pyrroline-5-carboxylate + 2 H+ + Nicotinamide adenine dinucleotide - reduced -> Nicotinamide adenine dinucleotide + L-Proline  (cytosol)
   Genes: WP_019120009.1

20. Gamma-hydroxybutyrate dehydrogenase (NADH) (GHBDHx), EC 1.1.1.61
   H+ + Nicotinamide adenine dinucleotide - reduced + Succinic semialdehyde <-> Gamma-hydroxybutyrate + Nicotinamide adenine dinucleotide  (cytosol)
   Genes: WP_019119758.1

21. Succinate-semialdehyde dehydrogenase (NAD) (SSALx), EC 1.2.1.24
   H2O + Nicotinamide adenine dinucleotide + Succinic semialdehyde -> 2 H+ + Nicotinamide adenine dinucleotide - reduced + Succinate  (cytosol)
   Genes: WP_019119477.1 or WP_019119758.1 or WP_019123022.1

22. Succinate-semialdehyde dehydrogenase (NADP) (SSALy), EC 1.2.1.79
   H2O + Nicotinamide adenine dinucleotide phosphate + Succinic semialdehyde -> 2 H+ + Nicotinamide adenine dinucleotide phosphate - reduced + Succinate  (cytosol)
   Genes: WP_019119477.1 or WP_019121581.1 or WP_019123022.1

23. Spermidine synthase (SPMS), EC 2.5.1.16
   S-Adenosylmethioninamine + Putrescine -> 5-Methylthioadenosine + H+ + Spermidine  (cytosol)
   Genes: WP_019122342.1 or WP_026074311.1 or WP_081590071.1

24. Methylthioadenosine nucleosidase (MTAN), EC 3.2.2.9
   5-Methylthioadenosine + H2O -> 5-Methylthio-D-ribose + Adenine  (cytosol)
   Genes: WP_019122047.1

25. 5-methylthioribose kinase (MTRK), EC 2.7.1.100
   5-Methylthio-D-ribose + ATP -> ADP + H+ + 5-Methylthio-5-deoxy-D-ribose 1-phosphate  (cytosol)
   Genes: WP_019121349.1

26. 5-methylthioribose-1-phosphate isomerase (MTRI), EC 5.3.1.23
   5-Methylthio-5-deoxy-D-ribose 1-phosphate <-> 5-Methylthio-5-deoxy-D-ribulose 1-phosphate  (cytosol)
   Genes: WP_019121350.1

27. 5-Methylthio-5-deoxy-D-ribulose 1-phosphate dehydratase (MDRPD), EC 4.2.1.109
   5-Methylthio-5-deoxy-D-ribulose 1-phosphate -> H2O + 2,3-diketo-5-methylthio-1-phosphopentane  (cytosol)
   Genes: WP_019121346.1

28. Adenosylmethionine decarboxylase (ADMDC), EC 4.1.1.50
   S-Adenosyl-L-methionine + H+ -> S-Adenosylmethioninamine + CO2  (cytosol)
   Genes: WP_019120767.1

29. Aminopeptidase (pro-gly) (AMPTASEPG)
   H2O + L-Prolinylglycine -> Glycine + L-Proline  (cytosol)
   Genes: WP_019123764.1

30. Argininosuccinate synthase (ARGSS), EC 6.3.4.5
   L-Aspartate + ATP + L-Citrulline -> AMP + N(omega)-(L-Arginino)succinate + H+ + Diphosphate  (cytosol)
   Genes: WP_019123292.1

31. Argininosuccinate lyase (ARGSL), EC 4.3.2.1
   N(omega)-(L-Arginino)succinate <-> L-Arginine + Fumarate  (cytosol)
   Genes: WP_019122061.1 or WP_019123293.1

32. Arginine decarboxylase (ARGDC), EC 4.1.1.19
   L-Arginine + H+ -> Agmatine + CO2  (cytosol)
   Genes: WP_019120773.1 or WP_019123188.1

33. Agmatinase (AGMT), EC 3.5.3.11
   Agmatine + H2O -> Putrescine + Urea  (cytosol)
   Genes: WP_019121034.1 or WP_019121838.1 or WP_019123039.1 or WP_085963090.1

34. L Arginine pyruvate transaminase (ARUH), EC 2.6.1.84
   L-Arginine + Pyruvate <-> L-Alanine + 2-Oxoarginine  (cytosol)

35. Oxoarginine decarboxylase (OARGDC), EC 4.1.1.75
   H+ + 2-Oxoarginine -> CO2 + 4-Guanidinobutanal  (cytosol)

36. 4 Guanidinobutanoate (GDBTALDH), EC 1.2.1.54
   H2O + Nicotinamide adenine dinucleotide + 4-Guanidinobutanal -> 2 H+ + Nicotinamide adenine dinucleotide - reduced + 4 Guanidinobutanoate  (cytosol)
   Genes: WP_026074111.1

37. 4-Guanidinobutanoate amidinohydrolase (GUDBUTNAH), EC 3.5.3.7
   H2O + 4 Guanidinobutanoate -> 4-Aminobutanoate + Urea  (cytosol)
   Genes: WP_019120370.1

38. Carbamoyl-phosphate synthase (glutamine-hydrolysing) (CBPS), EC 6.3.5.5
   2 ATP + L-Glutamine + H2O + Bicarbonate -> 2 ADP + Carbamoyl phosphate + L-Glutamate + 2 H+ + Phosphate  (cytosol)
   Genes: (WP_019120618.1 and WP_019120619.1) or (WP_019120618.1 and WP_019123287.1) or (WP_019123287.1 and WP_019123288.1)

Genes: WP_019119335.1, WP_019119944.1, WP_019121873.1, WP_019123023.1, WP_019123285.1, WP_026074278.1, WP_035287159.1, WP_019123284.1, WP_019122232.1, WP_019120347.1, WP_026074465.1, WP_035286758.1, WP_019120767.1, WP_019121034.1, WP_019121838.1, WP_019123039.1, WP_085963090.1, WP_019123283.1, WP_019123764.1, WP_019120773.1, WP_019123188.1, WP_019122061.1, WP_019123293.1, WP_019123292.1, WP_019120618.1, WP_019120619.1, WP_019123287.1, WP_019123288.1, WP_019121336.1, WP_026074111.1, WP_019119758.1, WP_019121337.1, WP_019120370.1, WP_019121346.1, WP_019122047.1, WP_019121350.1, WP_019121349.1, WP_019121547.1, WP_019122650.1, WP_019121688.1, WP_019120009.1, WP_019121335.1, WP_019119693.1, WP_019122342.1, WP_026074311.1, WP_081590071.1, WP_019119477.1, WP_019123022.1, WP_019121581.1, WP_019119832.1